L-serine biosynthesis in Ancylomarina euxina

Class: Amino-acid biosynthesis. Proteins placed by automatic annotation (unreviewed entries).

Sub-pathway: L-serine from 3-phospho-D-glycerate
Step 2 of 3: phosphoserine transaminase (EC 2.6.1.52). Genes: serC (DWB61_14475, A0A425XY78)
  O-phospho-L-serine + 2-oxoglutarate = 3-phosphooxypyruvate + L-glutamate [RHEA:14329]
  4-(phosphooxy)-L-threonine + 2-oxoglutarate = (R)-3-hydroxy-2-oxo-4-phosphooxybutanoate + L-glutamate [RHEA:16573]
